Organism: Flavihumibacter rivuli IMCC34838, genome GCF_018595685.2 (Bacteroidota); 5 of 7 orthologous groups of one pathway present.

- PncA, Ureidoacrylate amidohydrolase (COG1335; EC 3.5.1.110): KJS94_RS02605 (WP_214447193.1, 191 aa), KJS94_RS04100 (WP_214446049.1, 205 aa), KJS94_RS14645 (WP_214448229.1, 208 aa)
  (1) (Z)-3-ureidoacrylate + H2O + H(+) = (Z)-3-aminoacrylate + NH4(+) + CO2. (2) (Z)-2-methylureidoacrylate + H2O + H(+) = (Z)-2-methylaminoacrylate + NH4(+) + CO2
- RidA, Enamine deaminase RidA (COG0251; EC 3.5.99.10): KJS94_RS01685 (WP_214447024.1, 154 aa), KJS94_RS02685 (WP_214447208.1, 160 aa), KJS94_RS13435 (WP_214447996.1, 128 aa), KJS94_RS14800 (WP_214448260.1, 145 aa), KJS94_RS16145 (WP_214448404.1, 127 aa)
  (1) 2-iminobutanoate + H2O = 2-oxobutanoate + NH4(+). (2) 2-iminopropanoate + H2O = pyruvate + NH4(+)
- NfnB, Malonic semialdehyde reductase (COG0778; EC 1.1.1.298): KJS94_RS10840 (WP_214448743.1, 214 aa)
  3-hydroxypropanoate + NADP(+) = 3-oxopropanoate + NADPH + H(+)
- YdfG, 3-hydroxy acid dehydrogenase (COG4221; 1.1.1.298;EC 1.1.1.381): KJS94_RS00990 (WP_214446894.1, 252 aa), KJS94_RS01165 (WP_214446928.1, 264 aa)
  3-hydroxypropanoate + NADP(+) = 3-oxopropanoate + NADPH + H(+); L-allo-threonine + NADP(+) = aminoacetone + CO2 + NADPH
- RutF, NADH-flavin reductase (COG1853; EC 1.5.1.42): KJS94_RS01390 (WP_214446969.1, 159 aa), KJS94_RS12000 (WP_214448905.1, 294 aa), KJS94_RS16390 (WP_214448356.1, 202 aa)
  FMNH2 + NAD(+) = FMN + NADH + 2 H(+)
Not found in this genome: SsuD (COG2141), UraA (COG2233)

Pathway or system: Pyrimidine degradation.
